Organism: Alteromonas portus. Proteins placed by automatic annotation (unreviewed entries).

Sub-pathway: (R)-pantoate from 3-methyl-2-oxobutanoate
Step 1 of 2: 3-methyl-2-oxobutanoate hydroxymethyltransferase (EC 2.1.2.11). Genes: panB (E5672_17595, A0A4U0ZHV9)
  (6R)-5,10-methylene-5,6,7,8-tetrahydrofolate + 3-methyl-2-oxobutanoate + H2O = 2-dehydropantoate + (6S)-5,6,7,8-tetrahydrofolate [RHEA:11824]
Step 2 of 2: 2-dehydropantoate 2-reductase (EC 1.1.1.169). Genes: E5672_02935 (A0A4U0ZJM0), E5672_03605 (A0A4U0ZMR8)
  (R)-pantoate + NADP(+) = 2-dehydropantoate + NADPH + H(+) [RHEA:16233]

Sub-pathway: (R)-pantothenate from (R)-pantoate and beta-alanine
Step 1 of 1: pantoate--beta-alanine ligase (AMP-forming) (EC 6.3.2.1). Genes: panC (E5672_17600, A0A4U0ZED4)
  (R)-pantoate + beta-alanine + ATP = (R)-pantothenate + AMP + diphosphate + H(+) [RHEA:10912]

Pathway: (R)-pantothenate biosynthesis (cofactor biosynthesis) in Alteromonas portus.
